7,8-dihydroneopterin triphosphate biosynthesis in Sulfurospirillum barnesii SES-3

Class: Cofactor biosynthesis. Proteins placed by automatic annotation (unreviewed entries).

Sub-pathway: 7,8-dihydroneopterin triphosphate from GTP
Step 1 of 1: GTP cyclohydrolase I (EC 3.5.4.16). Genes: folE (Sulba_2309, I3Y060)
  GTP + H2O = 7,8-dihydroneopterin 3'-triphosphate + formate + H(+) [RHEA:17473]
